Fatty acid beta-oxidation in Chryseobacterium glaciei

Class: Lipid metabolism. Proteins placed by automatic annotation (unreviewed entries).

Member: 3-hydroxyacyl-CoA dehydrogenase (EC 1.1.1.35). Genes: A0O34_19800 (A0A172Y017)
  a (3S)-3-hydroxyacyl-CoA + NAD(+) = a 3-oxoacyl-CoA + NADH + H(+) [RHEA:22432]
